Organism: Gemmobacter megaterium. Proteins placed by automatic annotation (unreviewed entries).

Sub-pathway: L-seryl-tRNA(Sec) from L-serine and tRNA(Sec)
Step 1 of 1: serine--tRNA ligase (EC 6.1.1.11). Genes: serS (SAMN05421774_101732, A0A1N7KWS7)
  tRNA(Sec) + L-serine + ATP = L-seryl-tRNA(Sec) + AMP + diphosphate + H(+) [RHEA:42580]
  tRNA(Ser) + L-serine + ATP = L-seryl-tRNA(Ser) + AMP + diphosphate + H(+) [RHEA:12292]

Pathway: selenocysteinyl-tRNA(Sec) biosynthesis (aminoacyl-trna biosynthesis) in Gemmobacter megaterium.
